Protein lipoylation via endogenous pathway in Vibrio azureus NBRC 104587

Class: Protein modification. Proteins placed by automatic annotation (unreviewed entries).

Sub-pathway: protein N(6)-(lipoyl)lysine from octanoyl-[acyl-carrier-protein]
Step 1 of 2: lipoyl(octanoyl) transferase (EC 2.3.1.181). Genes: lipB (VAZ01S_072_00300, U3ABS8)
  octanoyl-[ACP] + L-lysyl-[protein] = N(6)-octanoyl-L-lysyl-[protein] + holo-[ACP] + H(+) [RHEA:17665]
Step 2 of 2: lipoyl synthase (EC 2.8.1.8). Genes: lipA (VAZ01S_072_00310, U3AVW6)
  [[Fe-S] cluster scaffold protein carrying a second [4Fe-4S](2+) cluster] + N(6)-octanoyl-L-lysyl-[protein] + 2 oxidized [2Fe-2S]-[ferredoxin] + 2 S-adenosyl-L-methionine + 4 H(+) = [[Fe-S] cluster scaffold protein] + N(6)-[(R)-dihydrolipoyl]-L-lysyl-[protein] + 4 Fe(3+) + 2 hydrogen sulfide + 2 5'-deoxyadenosine + 2 L-methionine + 2 reduced [2Fe-2S]-[ferredoxin] [RHEA:16585]
